Cell wall polysaccharide biosynthesis in [Brevibacterium] flavum

Class: Cell wall biogenesis. Proteins placed by automatic annotation (unreviewed entries).

Other members. Genes: YH66_01135 (A0A0F6WPF1)
